Lipopolysaccharide biosynthesis - Variovorax sp. PMC12
KEGG pathway vam00540
Organism: Variovorax sp. PMC12 (Prokaryotes > Bacteria > Betaproteobacteria > Variovorax)
The steps and any description are KEGG's general ones. This genome's genes are matched to them by orthology.
Class: Metabolism > Glycan biosynthesis and metabolism

KDO2-lipid A biosynthesis, Raetz pathway, LpxL-LpxM type (module M00060, partly present)
Step 1: UDP-N-acetyl-alpha-D-glucosamine => UDP-3-O-(3-hydroxytetradecanoyl)-N-acetylglucosamine. (3R)-3-Hydroxytetradecanoyl-[acyl-carrier protein] + UDP-N-acetyl-alpha-D-glucosamine <=> Acyl-carrier protein + UDP-3-O-(3-hydroxytetradecanoyl)-N-acetylglucosamine (R04567, EC 2.3.1.129). Catalysed by UDP-N-acetylglucosamine acyltransferase: C4F17_06555.
Step 2: UDP-3-O-(3-hydroxytetradecanoyl)-N-acetylglucosamine => UDP-3-O-(3-hydroxytetradecanoyl)-D-glucosamine. UDP-3-O-(3-hydroxytetradecanoyl)-N-acetylglucosamine + H2O <=> UDP-3-O-(3-hydroxytetradecanoyl)-D-glucosamine + Acetate (R04587, EC 3.5.1.108). Catalysed by UDP-3-O-[3-hydroxymyristoyl] N-acetylglucosamine deacetylase: C4F17_14545.
Step 3: UDP-3-O-(3-hydroxytetradecanoyl)-D-glucosamine => UDP-2,3-bis(3-hydroxytetradecanoyl)glucosamine. UDP-3-O-(3-hydroxytetradecanoyl)-D-glucosamine + (3R)-3-Hydroxytetradecanoyl-[acyl-carrier protein] <=> UDP-2,3-bis(3-hydroxytetradecanoyl)glucosamine + Acyl-carrier protein (R04550, EC 2.3.1.191). Catalysed by UDP-3-O-[3-hydroxymyristoyl] glucosamine N-acyltransferase: lpxD (C4F17_06565).
Step 4: UDP-2,3-bis(3-hydroxytetradecanoyl)glucosamine => Lipid X. UDP-2,3-bis(3-hydroxytetradecanoyl)glucosamine + H2O <=> UMP + Lipid X (R04549, EC 3.6.1.54). Catalysed by UDP-2,3-diacylglucosamine hydrolase: C4F17_07615.
Step 5: UDP-2,3-bis(3-hydroxytetradecanoyl)glucosamine + Lipid X => Lipid A disaccharide. UDP-2,3-bis(3-hydroxytetradecanoyl)glucosamine + Lipid X <=> UDP + Lipid A disaccharide (R04606, EC 2.4.1.182). Catalysed by lipid-A-disaccharide synthase: lpxB (C4F17_06550).
Step 6: Lipid A disaccharide => 2,3,2'3'-Tetrakis(3-hydroxytetradecanoyl)-D-glucosaminyl-1,6-beta-D-glucosamine 1,4'-bisphosphate. ATP + Lipid A disaccharide <=> ADP + 2,3,2'3'-Tetrakis(3-hydroxytetradecanoyl)-D-glucosaminyl-1,6-beta-D-glucosamine 1,4'-bisphosphate (R04657, EC 2.7.1.130). Catalysed by tetraacyldisaccharide 4'-kinase: C4F17_06410.
Step 7: 2,3,2'3'-Tetrakis(3-hydroxytetradecanoyl)-D-glucosaminyl-1,6-beta-D-glucosamine 1,4'-bisphosphate => 3-Deoxy-D-manno-octulosonyl-lipid IV(A). 2,3,2'3'-Tetrakis(3-hydroxytetradecanoyl)-D-glucosaminyl-1,6-beta-D-glucosamine 1,4'-bisphosphate + CMP-3-deoxy-D-manno-octulosonate <=> 3-Deoxy-D-manno-octulosonyl-lipid IV(A) + CMP (R04658, EC 2.4.99.12). Catalysed by 3-deoxy-D-manno-octulosonic-acid transferase: C4F17_10060.
Step 8: 3-Deoxy-D-manno-octulosonyl-lipid IV(A) => KDO2-lipid IVA. 3-Deoxy-D-manno-octulosonyl-lipid IV(A) + CMP-3-deoxy-D-manno-octulosonate <=> KDO2-lipid IVA + CMP (R05074, EC 2.4.99.13). Catalysed by 3-deoxy-D-manno-octulosonic-acid transferase: C4F17_10060.
Step 9: KDO2-lipid IVA => Lauroyl-KDO2-lipid IV(A). Dodecanoyl-[acyl-carrier protein] + KDO2-lipid IVA <=> Lauroyl-KDO2-lipid IV(A) + Acyl-carrier protein (R05146, EC 2.3.1.241). Catalysed by Kdo2-lipid IVA lauroyltransferase/acyltransferase: C4F17_13440, C4F17_13445.
Step 10: Lauroyl-KDO2-lipid IV(A) => KDO2-lipid A. Reaction R05075. No gene is listed for this step.

Further reactions
- 1-Dephospho-KDO2-lipid A => 1-PEtN-KDO2-lipid A. Phosphatidylethanolamine + 1-Dephospho-KDO2-lipid A <=> Diacylglycerol + 1-PEtN-KDO2-lipid A (R12202, EC 2.7.8.43). Catalysed by lipid A ethanolaminephosphotransferase: C4F17_01860.
- Lipid IVB => Deacyl-lipid IVB. Lipid IVB + H2O <=> Deacyl-lipid IVB + (R)-3-Hydroxymyristic acid (R12198, EC 3.1.1.-). Catalysed by lipid A 3-O-deacylase: C4F17_19020.
- 2,3,2'3'-Tetrakis(3-hydroxytetradecanoyl)-D-glucosaminyl-1,6-beta-D-glucosamine 1,4'-bisphosphate => Deacyl-lipid IVA. 2,3,2'3'-Tetrakis(3-hydroxytetradecanoyl)-D-glucosaminyl-1,6-beta-D-glucosamine 1,4'-bisphosphate + H2O <=> Deacyl-lipid IVA + (R)-3-Hydroxymyristic acid (R12199, EC 3.1.1.-). Catalysed by lipid A 3-O-deacylase: C4F17_19020.
- KDO2-lipid A => KDO2-lipid A 1-(2-aminoethyl diphosphate). Phosphatidylethanolamine + KDO2-lipid A <=> Diacylglycerol + KDO2-lipid A 1-(2-aminoethyl diphosphate) (R11555, EC 2.7.8.43). Catalysed by lipid A ethanolaminephosphotransferase: C4F17_01860.
- KDO2-lipid A 1-(2-aminoethyl diphosphate) => KDO2-lipid A 1,4'-bis(2-aminoethyl diphosphate). Phosphatidylethanolamine + KDO2-lipid A 1-(2-aminoethyl diphosphate) <=> Diacylglycerol + KDO2-lipid A 1,4'-bis(2-aminoethyl diphosphate) (R11557, EC 2.7.8.43). Catalysed by lipid A ethanolaminephosphotransferase: C4F17_01860.
- KDO2-lipid A => (S)-2-Hydroxymyristate-modified lipid A. KDO2-lipid A + 2-Oxoglutarate + Oxygen <=> (S)-2-Hydroxymyristate-modified lipid A + Succinate + CO2 (R12210, EC 1.14.11.-). Catalysed by beta-hydroxylase: lpxO (C4F17_30055).
- Octadecanoyl-[acyl-carrier protein] + H. pylori KDO2-lipid IVA <=> Stearoyl-KDO2-lipid IVA + Acyl-carrier protein (R12193, EC 2.3.1.-). Catalysed by Kdo2-lipid IVA lauroyltransferase/acyltransferase: C4F17_13440, C4F17_13445.
- 3-Deoxy-D-manno-octulosonyl-lipid IV(A) + CMP-3-deoxy-D-manno-octulosonate <=> Di[3-deoxy-D-manno-octulosonyl]-lipid IV(A) + CMP (R06285, EC 2.4.99.13). Catalysed by 3-deoxy-D-manno-octulosonic-acid transferase: C4F17_10060.

Other genes on the map
- C4F17_01155: sulfatase [K19353; EC 2.7.8.-]
